Proline degradation in Haliscomenobacter hydrossis DSM 1100

Genome GCF_000212735.1 (Bacteroidota); 2 of 2 orthologous groups present.

- AdhE, Succinate-semialdehyde dehydrogenase (COG1012; EC 1.2.1.16): HALHY_RS06135 (WP_272868008.1, 491 aa), HALHY_RS08005 (WP_013764037.1, 476 aa), HALHY_RS08015 (WP_013764039.1, 454 aa), HALHY_RS11595 (WP_013764735.1, 542 aa), HALHY_RS19020 (WP_013766174.1, 509 aa), HALHY_RS20675 (WP_013766507.1, 684 aa), HALHY_RS22400 (WP_013766847.1, 475 aa), HALHY_RS23260 (WP_013767014.1, 543 aa), HALHY_RS25960 (WP_013767543.1, 488 aa), HALHY_RS25970 (WP_013767545.1, 490 aa)
  (1) succinate semialdehyde + NADP(+) + H2O = succinate + NADPH + 2 H(+). (2) succinate semialdehyde + NAD(+) + H2O = succinate + NADH + 2 H(+)
- PutA, Proline dehydrogenase (COG0506; EC 1.5.5.2): HALHY_RS31960 (WP_013768720.1, 419 aa)
  L-proline + a quinone = (S)-1-pyrroline-5-carboxylate + a quinol + H(+)
